Ubiquinone biosynthesis in Basidiobolus meristosporus CBS 931.73

Class: Cofactor biosynthesis. Proteins placed by automatic annotation (unreviewed entries).

Member: 2-methoxy-6-polyprenyl-1,4-benzoquinol methylase (EC 2.1.1.201). Genes: COQ5 (K493DRAFT_362035, A0A1Y1X559), COQ5 (K493DRAFT_204484, A0A1Y1Z5P9)
  a 2-methoxy-6-(all-trans-polyprenyl)benzene-1,4-diol + S-adenosyl-L-methionine = a 5-methoxy-2-methyl-3-(all-trans-polyprenyl)benzene-1,4-diol + S-adenosyl-L-homocysteine + H(+) [RHEA:28286]
Member: 3-demethylubiquinol 3-O-methyltransferase (EC 2.1.1.64); polyprenyldihydroxybenzoate methyltransferase (EC 2.1.1.114). Genes: COQ3 (K493DRAFT_407693, A0A1Y1YB80)
  a 3-demethylubiquinol + S-adenosyl-L-methionine = a ubiquinol + S-adenosyl-L-homocysteine + H(+) [RHEA:44380]
  a 3-demethylubiquinone + S-adenosyl-L-methionine = a ubiquinone + S-adenosyl-L-homocysteine [RHEA:81215]
  a 3,4-dihydroxy-5-(all-trans-polyprenyl)benzoate + S-adenosyl-L-methionine = a 4-hydroxy-3-methoxy-5-(all-trans-polyprenyl)benzoate + S-adenosyl-L-homocysteine + H(+) [RHEA:44452]
Member: 4-hydroxybenzoate polyprenyltransferase (EC 2.5.1.39). Genes: K493DRAFT_275604 (A0A1Y1Z3K5)
  an all-trans-polyprenyl diphosphate + 4-hydroxybenzoate = a 4-hydroxy-3-(all-trans-polyprenyl)benzoate + diphosphate [RHEA:44504]
Member: 3-demethoxyubiquinol 3-hydroxylase (EC 1.14.99.60). Genes: COQ7 (K493DRAFT_310091, A0A1Y1ZCA8)
  a 5-methoxy-2-methyl-3-(all-trans-polyprenyl)benzene-1,4-diol + AH2 + O2 = a 3-demethylubiquinol + A + H2O [RHEA:50908]
Member: 4-hydroxy-3-methoxy-5-polyprenylbenzoate decarboxylase (EC 4.1.1.130). Genes: COQ4 (K493DRAFT_282108, A0A1Y1YE21)
  a 4-hydroxy-3-methoxy-5-(all-trans-polyprenyl)benzoate + H(+) = a 2-methoxy-6-(all-trans-polyprenyl)phenol + CO2 [RHEA:81179]
Member: 2-methoxy-6-polyprenylphenol 4-hydroxylase (EC 1.14.15.46); 4-hydroxy-3-polyprenylbenzoate 5-hydroxylase (EC 1.14.15.45). Genes: COQ6 (K493DRAFT_103033, A0A1Y1WYC6)
  a 2-methoxy-6-(all-trans-polyprenyl)phenol + 2 reduced [2Fe-2S]-[ferredoxin] + O2 + 2 H(+) = a 2-methoxy-6-(all-trans-polyprenyl)benzene-1,4-diol + 2 oxidized [2Fe-2S]-[ferredoxin] + H2O [RHEA:81183]
  a 4-hydroxy-3-(all-trans-polyprenyl)benzoate + 2 reduced [2Fe-2S]-[ferredoxin] + O2 + 2 H(+) = a 3,4-dihydroxy-5-(all-trans-polyprenyl)benzoate + 2 oxidized [2Fe-2S]-[ferredoxin] + H2O [RHEA:81195]
Other members. Genes: K493DRAFT_322025 (A0A1Y1VTP4), K493DRAFT_346328 (A0A1Y1YYI0)
